Path2Models BMID000000141000: Chlorocyclohexane and chlorobenzene degradation
Organism: Ostreococcus lucimarinus (strain CCE9901)
2 reactions and 1 gene.
The model assigns no subsystems; reactions are grouped by the KEGG pathway of their KEGG reaction, so a group may be only a fragment of its pathway. Arrows are two-way because the pipeline did not curate directions.

reaction | equation | compartment | EC | gene rule | PMID
4-carboxymethylenebut-2-en-4-olide lactonohydrolase | H2O + 2,5-dichloro-trans-dienelactone <-> H(+) + 2,5-dichloro-4-oxohex-2-enedioate(2-) | intracellular | 3.1.1.45 | OSTLU_39889 | -
R05511 | H2O + cis-2-chloro-4-carboxylatomethylenebut-2-en-1,4-olide <-> H(+) + 2-chloromaleylacetate | intracellular | 3.1.1.45 | OSTLU_39889 | -